Pathway: Phenylalanine metabolism - Methanothermus sociabilis JCM 10723
KEGG pathway msoc00360
Organism: Methanothermus sociabilis JCM 10723 (Prokaryotes > Archaea > Methanobacteriota > Methanobacteriales)
Genes are placed on KEGG's reference pathway by orthology. The organism may not use every step.
Only part of this genome's gene assignments is listed here.
Class: Metabolism > Amino acid metabolism

[Reactions]
  Phenylpyruvate <=> L-Phenylalanine. L-Phenylalanine + 2-Oxoglutarate <=> Phenylpyruvate + L-Glutamate (R00694, EC 2.6.1.9). Catalysed by histidinol-phosphate aminotransferase: hisC (JCM10723_11480).
